Sulfate activation for sulfonation

Organism: Vigna angularis
Source: Plant Reactome R-VAN-1119529; GO: 3'-phosphoadenosine 5'-phosphosulfate biosynthetic process (GO:0050428)

Inferred computationally, by protein orthology, from the curated rice pathway; names of forms and residue numbers follow that pathway's proteins.

Parent pathway: Inorganic nutrients metabolism

Steps:

Step 1: sulfate+ATP->diphosphate+adenosine 5'-phosphosulfate
Equation: ATP + SO4(2-) → APS + diphosphate
Compartment: plastid stroma
Catalysed by: sulfate adenylyltransferase, sulfate adenylyltransferase (ATP) activity (EC 2.7.7.4)
Where:
  SO4(2-) = sulfate
  APS = 5'-adenylyl sulfate(2-)
  sulfate adenylyltransferase = any of LOC108326227, LOC108346083

Genes (2): LOC108326227, LOC108346083